Organism: Actinia tenebrosa. Proteins placed by automatic annotation (unreviewed entries).

Member: purine-nucleoside phosphorylase (EC 2.4.2.1). Genes: LOC116289729 (A0A6P8H7X1)
  guanosine + phosphate = alpha-D-ribose 1-phosphate + guanine [RHEA:13233]
  inosine + phosphate = alpha-D-ribose 1-phosphate + hypoxanthine [RHEA:27646]
  2'-deoxyinosine + phosphate = 2-deoxy-alpha-D-ribose 1-phosphate + hypoxanthine [RHEA:27750]
  2'-deoxyguanosine + phosphate = 2-deoxy-alpha-D-ribose 1-phosphate + guanine [RHEA:27738]

Pathway: purine nucleoside salvage (purine metabolism) in Actinia tenebrosa.
